Cellular respiration > oxidative phosphorylation > alternative NAD(P)H dehydrogenase activities > type-II NAD(P)H dehydrogenase activities > NAD(P)H dehydrogenase (NDC)
Oryza alta, MapMan bin assignment (PLAZA 5.0)

Identifier: 2.4.2.1.3
Parent bin: Cellular respiration > oxidative phosphorylation > alternative NAD(P)H dehydrogenase activities > type-II NAD(P)H dehydrogenase activities

Genes assigned to this bin (2):
- GWHGAZTO037509
- GWHGAZTO086357
